A KEGG organism pathway
Organism: Planococcus glaciei (Prokaryotes > Bacteria > Bacilli > Planococcus)
Derived from the reference map by orthology, which does not show that the pathway is active here.

Reactions
- Acetyl-CoA => Malonyl-CoA. ATP + Acetyl-CoA + HCO3- <=> ADP + Orthophosphate + Malonyl-CoA (R00742, EC 6.4.1.2). Catalysed by acetyl-CoA carboxylase, biotin carboxylase subunit: FK545_00640; acetyl-CoA carboxylase carboxyl transferase subunit alpha: accA (FK545_14920); acetyl-CoA carboxylase carboxyl transferase subunit beta: FK545_14915; acetyl-CoA carboxylase biotin carboxyl carrier protein: FK545_00635, accB (FK545_16145).
- (S)-Methylmalonyl-CoA => (R)-Methylmalonyl-CoA. (R)-Methylmalonyl-CoA <=> (S)-Methylmalonyl-CoA (R02765, EC 5.1.99.1). Catalysed by methylmalonyl-CoA/ethylmalonyl-CoA epimerase: mce (FK545_16290).
- Succinate <=> Fumarate. Quinone + Succinate <=> Hydroquinone + Fumarate (R02164, EC 1.3.5.1). Catalysed by succinate dehydrogenase iron-sulfur subunit: sdhB (FK545_15200), sdhB (FK545_17120).
- Fumarate <=> (S)-Malate. (S)-Malate <=> Fumarate + H2O (R01082, EC 4.2.1.2). Catalysed by fumarate hydratase subunit alpha: FK545_04445; fumarate hydratase subunit beta: FK545_04440.
- Acetoacetyl-CoA => Acetyl-CoA. 2 Acetyl-CoA <=> CoA + Acetoacetyl-CoA (R00238, EC 2.3.1.9). Catalysed by acetyl-CoA C-acetyltransferase: FK545_03355.
- Oxaloacetate => (S)-Malate. (S)-Malate + NAD+ <=> Oxaloacetate + NADH + H+ (R00342, EC 1.1.1.37). Catalysed by malate dehydrogenase: mdh (FK545_14950).
- Succinate => Succinyl-CoA. ATP + Succinate + CoA <=> ADP + Orthophosphate + Succinyl-CoA (R00405, EC 6.2.1.5). Catalysed by succinyl-CoA synthetase alpha subunit: sucD (FK545_00220); succinyl-CoA synthetase beta subunit: sucC (FK545_00225).
- 2-Oxoglutarate => Isocitrate. Isocitrate + NADP+ <=> 2-Oxoglutarate + CO2 + NADPH + H+ (R00267, EC 1.1.1.42). Catalysed by isocitrate dehydrogenase: FK545_14945.
- Isocitrate => cis-Aconitate. Isocitrate <=> cis-Aconitate + H2O (R01900, EC 4.2.1.3). Catalysed by aconitate hydratase A / 2-methylisocitrate dehydratase: acnA (FK545_16430).
- cis-Aconitate => Citrate. Citrate <=> cis-Aconitate + H2O (R01325, EC 4.2.1.3). Catalysed by aconitate hydratase A / 2-methylisocitrate dehydratase: acnA.
- Formate + Tetrahydrofolate => 10-Formyltetrahydrofolate. Tetrahydrofolate + Formate + ATP <=> ADP + Orthophosphate + 10-Formyltetrahydrofolate (R00943, EC 6.3.4.3). Catalysed by formate--tetrahydrofolate ligase: FK545_08925.
- 10-Formyltetrahydrofolate => 5,10-Methenyltetrahydrofolate. 5,10-Methenyltetrahydrofolate + H2O <=> 10-Formyltetrahydrofolate + H+ (R01655, EC 3.5.4.9). Catalysed by methylenetetrahydrofolate dehydrogenase (NADP+) / methenyltetrahydrofolate cyclohydrolase: folD (FK545_16165).
- 5,10-Methenyltetrahydrofolate => 5,10-Methylenetetrahydrofolate. 5,10-Methylenetetrahydrofolate + NADP+ <=> 5,10-Methenyltetrahydrofolate + NADPH (R01220, EC 1.5.1.5). Catalysed by methylenetetrahydrofolate dehydrogenase (NADP+) / methenyltetrahydrofolate cyclohydrolase: folD.

This pathway is Carbon fixation pathways in prokaryotes - Planococcus glaciei.
KEGG pathway pgq00720
Class: Metabolism > Energy metabolism
